MapMan bin: Lipid metabolism > glycerolipid metabolism > cardiolipin biosynthesis > cardiolipin deacylase
Species: Lotus japonicus
Database: MapMan bin assignment (MapMan store resource 543)
Identifier: 5.2.8.2
Parent bin: Lipid metabolism > glycerolipid metabolism > cardiolipin biosynthesis

Genes assigned to this bin (2):
- lotjagi5g1v0010100
- lotjagi1g1v0425500
